# Styrene degradation - Comamonas serinivorans
KEGG pathway cser00643
Organism: Comamonas serinivorans (Prokaryotes > Bacteria > Betaproteobacteria > Comamonas)
Projected from a reference pathway through KEGG orthologs, so not all of it need apply to this organism.
Class: Metabolism > Xenobiotics biodegradation and metabolism

Reactions
  4-Maleylacetoacetate <=> 4-Fumarylacetoacetate (R03181, EC 5.2.1.2). Catalysed by maleylacetoacetate isomerase: CCO03_12705.
  4-Fumarylacetoacetate => Fumarate + Acetoacetate. Acetoacetate + Fumarate <=> 4-Fumarylacetoacetate + H2O (R01364, EC 3.7.1.2). Catalysed by fumarylacetoacetase: CCO03_12710; fumarylacetoacetate (FAA) hydrolase: CCO03_05945.
  Acrylamide => Acrylic acid. Acrylic acid + Ammonia <=> Acrylamide + H2O (R05551, EC 3.5.1.4). Catalysed by amidase: CCO03_01805, amiE (CCO03_01835), CCO03_01950, CCO03_06665.
  2-Hydroxy-6-oxoocta-2,4,7-trienoate => Acrylic acid + 2-Hydroxy-2,4-pentadienoate. 2-Hydroxy-6-oxoocta-2,4,7-trienoate + H2O <=> 2-Hydroxy-2,4-pentadienoate + Acrylic acid (R05362, EC 3.7.1.9). Catalysed by 2-hydroxymuconate-semialdehyde hydrolase: CCO03_05855.
  2-Phenylacetamide => Phenylacetic acid. 2-Phenylacetamide + H2O <=> Phenylacetic acid + Ammonia (R02540, EC 3.5.1.4). Catalysed by amidase: CCO03_01805, amiE, CCO03_01950, CCO03_06665.

Compounds on the reference map, across all species
Fumarate; Acetoacetate; (S)-Lactate; Acrylic acid; Homogentisate; 2-Hydroxy-2,4-pentadienoate; Phenylacetaldehyde; Lactoyl-CoA; Propenoyl-CoA; 4-Maleylacetoacetate; 4-Fumarylacetoacetate; Acrylamide; Acrylonitrile; 2-Phenylacetamide; 3-Hydroxyphenylacetate; 2-Hydroxyphenylacetate; Styrene; Styrene-cis-2,3-dihydrodiol; 3-Vinylcatechol; Phenylacetic acid; 2-Hydroxy-6-oxoocta-2,4,7-trienoate; Phenylacetonitrile; (Z)-Phenylacetaldehyde oxime; (S)-2-Phenyloxirane

Related pathways
  Citrate cycle (TCA cycle); Phenylalanine metabolism; Benzoate degradation; Pyruvate metabolism; Propanoate metabolism
